L-glutamate degradation via mesaconate pathway in Ezakiella coagulans

Class: Amino-acid degradation. Proteins placed by automatic annotation (unreviewed entries).

Sub-pathway: acetate and pyruvate from L-glutamate
Step 1 of 4: methylaspartate mutase (EC 5.4.99.1). Genes: glmS (C7381_103166, A0A2U1E4R0), glmE (C7381_103164, A0A2U1E4U9)
  (2S,3S)-3-methyl-L-aspartate = L-glutamate [RHEA:12857]
Step 2 of 4: methylaspartate ammonia-lyase (EC 4.3.1.2). Genes: C7381_103163 (A0A2U1E4P4)
  (2S,3S)-3-methyl-L-aspartate = mesaconate + NH4(+) [RHEA:12829]
